Organism: Aeromonas sobria. Proteins placed by automatic annotation (unreviewed entries).

Sub-pathway: UDP from UMP (UMPK route)
Step 1 of 1: UMP kinase (EC 2.7.4.22). Genes: pyrH (CJP16_05350, A0A1S2CR78)
  UMP + ATP = UDP + ADP [RHEA:24400]

Sub-pathway: CTP from UDP
Step 2 of 2: CTP synthase (glutamine hydrolyzing) (EC 6.3.4.2). Genes: pyrG (CJP16_18120, A0A2N3J7J4)
  UTP + L-glutamine + ATP + H2O = CTP + L-glutamate + ADP + phosphate + 2 H(+) [RHEA:26426]
  UTP + NH4(+) + ATP = CTP + ADP + phosphate + 2 H(+) [RHEA:16597]
  L-glutamine + H2O = L-glutamate + NH4(+) [RHEA:15889]

Pathway: CTP biosynthesis via de novo pathway (pyrimidine metabolism) in Aeromonas sobria.
